Organism: Solanum tuberosum
Source: MapMan bin assignment (Mercator4 v7, UniTato)

Genes assigned to this bin (3):
- Soltu.DM.03G037670
- Soltu.DM.06G021890
- Soltu.DM.12G008640

MapMan bin: Cellular respiration > oxidative phosphorylation > ATP synthase complex > peripheral MF1 subcomplex > subunit epsilon
Identifier: 2.4.6.2.6
Parent bin: Cellular respiration > oxidative phosphorylation > ATP synthase complex > peripheral MF1 subcomplex
